Organism: Ustilaginoidea virens. Proteins placed by automatic annotation (unreviewed entries).

Sub-pathway: S-methyl-5-thio-alpha-D-ribose 1-phosphate from S-methyl-5'-thioadenosine (phosphorylase route)
Step 1 of 1: S-methyl-5'-thioadenosine phosphorylase (EC 2.4.2.28). Genes: UV8b_00495 (A0A063BPJ1)
  S-methyl-5'-thioadenosine + phosphate = 5-(methylsulfanyl)-alpha-D-ribose 1-phosphate + adenine [RHEA:11852]

Sub-pathway: L-methionine from S-methyl-5-thio-alpha-D-ribose 1-phosphate
Step 1 of 6: S-methyl-5-thioribose-1-phosphate isomerase (EC 5.3.1.23). Genes: MRI1 (UV8b_02113, A0A063C0E8)
  5-(methylsulfanyl)-alpha-D-ribose 1-phosphate = 5-(methylsulfanyl)-D-ribulose 1-phosphate [RHEA:19989]
Step 2 of 6: methylthioribulose 1-phosphate dehydratase (EC 4.2.1.109). Genes: MDE1 (UV8b_01929, A0A063C2S0)
  5-(methylsulfanyl)-D-ribulose 1-phosphate = 5-methylsulfanyl-2,3-dioxopentyl phosphate + H2O [RHEA:15549]
Step 3 of 6: acireductone synthase (EC 3.1.3.77). Genes: UTR4 (UV8b_06318, A0A8E5HV68)
  5-methylsulfanyl-2,3-dioxopentyl phosphate + H2O = 1,2-dihydroxy-5-(methylsulfanyl)pent-1-en-3-one + phosphate [RHEA:21700]
Step 5 of 6: acireductone dioxygenase (Ni(2+)-requiring) (EC 1.13.11.53); acireductone dioxygenase (Fe(2+)-requiring) (EC 1.13.11.54). Genes: ADI1 (UV8b_03733, A0A8E5MHD8)
  1,2-dihydroxy-5-(methylsulfanyl)pent-1-en-3-one + O2 = 3-(methylsulfanyl)propanoate + CO + formate + 2 H(+) [RHEA:14161]
  1,2-dihydroxy-5-(methylsulfanyl)pent-1-en-3-one + O2 = 4-methylsulfanyl-2-oxobutanoate + formate + 2 H(+) [RHEA:24504]

Pathway: L-methionine biosynthesis via salvage pathway (amino-acid biosynthesis) in Ustilaginoidea virens.
